One subsystem of 2763656.3 (emmamglass/ProbioticsAndWomensHealth), a genome-scale metabolic model of Guopingia tenuis: 5 reactions and 13 genes.
The model file names no subsystems; reactions are grouped by the subsystem or pathway that their identifiers have in BiGG, VMH, KEGG or MetaCyc, so a group may be only a fragment of its pathway.
The model names genes by KEGG entries, such as vbo:CKY39_19465. These are probably homologs, not this organism's own genes.

1. Hydrogen selenide:NADP+ oxidoreductase, EC 1.8.1.-, 1.8.1.9
   Selenite + 3 NADPH + 4 H+ <-> Selenide + 3 H2O + 3 NADP  (cytosol)
   Genes: vbo:CKY39_19465 or git:C6V83_10585 or cthm:CFE_0265

2. methaneselenol:NADP+ oxidoreductase, EC 1.8.1.9
   Methylselenic acid + 2 NADPH + 3 H+ <-> Methaneselenol + 2 H2O + 2 NADP  (cytosol)
   Genes: vbo:CKY39_19465 or git:C6V83_10585 or cthm:CFE_0265

3. ATP:selenate adenylyltransferase, EC 2.7.7.4
   Selenate + ATP <-> PPi + Adenylylselenate  (cytosol)
   Genes: siw:GH266_22410 or dvn:HQ394_03370 or ntn:D5366_04235 or nio:NITINOP_1277 or pmob:HG718_01310 or rpe:RPE_1761 or nja:NSJP_1464

4. Selenocystathionine L-homocysteine-lyase (deaminating), EC 4.4.1.8
   Selenocystathionine + H2O <-> NH3 + Pyruvate + Selenohomocysteine  (cytosol)
   Genes: fno:Fnod_0217

5. 5-methyltetrahydropteroyltri-L-glutamate:L-selenohomocysteine Se-methyltransferase, EC 2.1.1.13, 2.1.1.14
   5-Methyltetrahydropteroyltri-L-glutamate + Selenohomocysteine <-> Tetrahydropteroyltri-L-glutamate + Selenomethionine  (cytosol)
   Genes: eel:EUBELI_01383 or csci:HDCHBGLK_03097

Subsystem: Selenocompound metabolism